Creatine biosynthesis in Tolypocladium paradoxum

Class: Amine and polyamine biosynthesis. Proteins placed by automatic annotation (unreviewed entries).

Other members. Genes: TPAR_01206 (A0A2S4L827)
